MapMan bin: RNA processing > RNA 3'-end polyadenylation > Cleavage and Polyadenylation Specificity Factor (CPSF) complex > CPSF73/Ysh1 component
Species: Chondrus crispus
Database: MapMan bin assignment (Mercator4 X4, Ensembl Plants 39)
Identifier: 16.2.3.3
Parent bin: RNA processing > RNA 3'-end polyadenylation > Cleavage and Polyadenylation Specificity Factor (CPSF) complex

Genes assigned to this bin (1):
- CHC_T00010011001 (Cleavage and polyadenylation specificity factor, 73kDa )
